Organism: Caproicibacterium amylolyticum LBM18003, genome GCF_014467055.1 (Clostridia); 8 of 46 orthologous groups of one pathway present.

- Cas3, CRISPR-Cas type I system-associated endonuclease/helicase Cas3 (COG1203): H6X83_RS01890 (WP_212507491.1, 753 aa), H6X83_RS09585 (WP_212506268.1, 727 aa)
- Cas2, CRISPR/Cas system-associated endoribonuclease Cas2 (COG1343): H6X83_RS09555 (WP_212508551.1, 96 aa)
- Cas4, CRISPR/Cas system-associated exonuclease Cas4, RecB family (COG1468): H6X83_RS09565 (WP_212508552.1, 220 aa)
- Cas1, CRISPR-Cas system-associated integrase Cas1 (COG1518): H6X83_RS09560 (WP_212506264.1, 343 aa)
- Cas5, CRISPR/Cas system-associated protein Cas5, RAMP superfamily (COG1688): H6X83_RS01875 (WP_212507488.1, 200 aa)
- Csa3, CRISPR-associated protein Csa3, CARF domain (COG3415): H6X83_RS07610 (WP_212505907.1, 241 aa)
- Cas7, CRISPR-Cas system type I effector complex subunit Cas7,  RAMP superfamily (COG3649): H6X83_RS01885 (WP_212507490.1, 295 aa), H6X83_RS09570 (WP_212506265.1, 303 aa)
- Cas8c, CRISPR-Cas system type I-C effector complex large subunit Cas8c (COG5941): H6X83_RS09575 (WP_212506266.1, 594 aa)
Not found in this genome: Csm5 (COG1332), Cmr4 (COG1336), Csm3 (COG1337), Cas10 (COG1353), Cmr1 (COG1367), Csm2 (COG1421), Csx1 (COG1517), Csm4 (COG1567), Cas6 (COG1583), Cmr6 (COG1604), Cmr3 (COG1769), Cas7 (COG1857), Cas3 (COG2254), Cmr5 (COG3337), Cas9 (COG3513), Csm6 (COG4006), Cas4 (COG4343), Cas6a (COG5551), Cas10d (COG5930), Cas12a (COG5931), Cas3f (COG5932), Cas5f (COG5933), Cas6e (COG5934), Cas6f (COG5935), Cas7f (COG5936), Cas8a4 (COG5937), Cas8b1 (COG5938), Cas8b2 (COG5939), Cas8b3 (COG5940), Cas8e (COG5942), Cas8f (COG5943), Cas8g1 (COG5944), Csb1gr7 (COG5945), Csb5gr5 (COG5946), Csc1gr5 (COG5947), Csc2gr7 (COG5948), Cse2gr11 (COG5949), Csx10gr5 (COG5950)

Pathway or system: CRISPR-Cas system.
